Dimethylallyl diphosphate biosynthesis in Cytobacillus kochii

Class: Isoprenoid biosynthesis. Proteins placed by automatic annotation (unreviewed entries).

Sub-pathway: dimethylallyl diphosphate from (2E)-4-hydroxy-3-methylbutenyl diphosphate
Step 1 of 1: 4-hydroxy-3-methylbut-2-enyl diphosphate reductase (EC 1.17.7.4). Genes: ispH (CKF48_17740, A0A248TL93)
  dimethylallyl diphosphate + 2 oxidized [2Fe-2S]-[ferredoxin] + H2O = (2E)-4-hydroxy-3-methylbut-2-enyl diphosphate + 2 reduced [2Fe-2S]-[ferredoxin] + 2 H(+) [RHEA:24825]
  isopentenyl diphosphate + 2 oxidized [2Fe-2S]-[ferredoxin] + H2O = (2E)-4-hydroxy-3-methylbut-2-enyl diphosphate + 2 reduced [2Fe-2S]-[ferredoxin] + 2 H(+) [RHEA:24488]
